Transport in Empedobacter brevis NBRC 14943 ATCC 43319
Subsystem of EMBL GEMs Empedobacter brevis NBRC 14943 ATCC 43319, a genome-scale metabolic model of Empedobacter brevis NBRC 14943 ATCC 43319. It holds 51 reactions and 28 genes.
The model file names no subsystems; reactions are grouped by the subsystem or pathway that their identifiers have in BiGG, VMH, KEGG or MetaCyc, so a group may be only a fragment of its pathway.

- L Arabinitol [extracellular space] ⇌ L Arabinitol [cytosol]. L arabinitol transport via passive diffusion, no gene assigned.
- Adenosine [extracellular space] + H+ [extracellular space] → Adenosine [cytosol] + H+ [cytosol]. Adenosine transport in via proton symport, encoded by H277_RS0108265 [WP_026357491_1].
- Putrescine [cytosol] + Agmatine [periplasm] ⇌ Agmatine [cytosol] + Putrescine [periplasm]. Agmatine/putrescine antiporter (periplasm), encoded by WP_026357448.1.
- L-Aspartate [extracellular space] + H+ [extracellular space] ⇌ L-Aspartate [cytosol] + H+ [cytosol]. L aspartate reversible transport via proton symport, encoded by H277_RS0115015 [WP_019976437_1].
- ATP [cytosol] + Calcium [cytosol] + H2O [cytosol] → ADP [cytosol] + H+ [cytosol] + Phosphate [cytosol] + Calcium [extracellular space]. Calcium efflux  via ABC system (EC 3.6.3, 3.6.3.8), encoded by H277_RS0117865 [WP_019976997_1].
- Calcium [cytosol] + H+ [extracellular space] ⇌ H+ [cytosol] + Calcium [extracellular space]. Calcium transport inout via proton antiporter, encoded by H277_RS0117625 [WP_019976950_1].
- ATP [cytosol] + Cadmium [cytosol] + H2O [cytosol] → ADP [cytosol] + H+ [cytosol] + Phosphate [cytosol] + Cadmium [extracellular space]. Cadmium transport out via ABC system (EC 3.6.3.46), encoded by H277_RS0110920 [WP_019975635_1].
- Cadmium [cytosol] + H+ [extracellular space] + Potassium [extracellular space] → H+ [cytosol] + Potassium [cytosol] + Cadmium [extracellular space]. Cadminum transport out via antiport, encoded by H277_RS0116335 [WP_019976698_1].
- Citrate [extracellular space] + H+ [extracellular space] + Nickel [extracellular space] → Citrate [cytosol] + H+ [cytosol] + Nickel [cytosol]. Citrate transport in via Ni complex, no gene assigned.
- Co2+ [cytosol] ⇌ Co2+ [extracellular space]. Cobalt (Co+2) transport via diffusion (extracellular to cytoplasm), encoded by H277_RS0106025 [WP_019974690_1].
- ATP [cytosol] + H2O [cytosol] + L-Carnitine [extracellular space] → ADP [cytosol] + L-Carnitine [cytosol] + H+ [cytosol] + Phosphate [cytosol]. L-carnitine transport via ABC system, no gene assigned.
- ATP [cytosol] + Cu2+ [cytosol] + H2O [cytosol] → ADP [cytosol] + H+ [cytosol] + Phosphate [cytosol] + Cu2+ [extracellular space]. Copper export via ATPase (EC 3.6.3.4), encoded by H277_RS0101560 [WP_019973809_1].
- Cytidine [extracellular space] + H+ [extracellular space] → Cytidine [cytosol] + H+ [cytosol]. Cytidine transport in via proton symport, encoded by H277_RS0108265 [WP_026357491_1].
- H+ [extracellular space] + Diacetyl [cytosol] → H+ [cytosol] + Diacetyl [extracellular space]. Diacetyl transport out via proton antiport, no gene assigned.
- D-Alanine [extracellular space] + H+ [extracellular space] ⇌ D-Alanine [cytosol] + H+ [cytosol]. D-alanine transport via proton symport, encoded by H277_RS0101345 [WP_019973765_1].
- ATP [cytosol] + H2O [cytosol] + Fe2+ [extracellular space] → ADP [cytosol] + Fe2+ [cytosol] + H+ [cytosol] + Phosphate [cytosol]. Iron (II) transport via ABC system, encoded by era [WP_019975644_1] or feoB [WP_019975658_1] or (feoB [WP_019975658_1] and H277_RS0111055 [WP_019975659_1]).
- Fumarate [extracellular space] + H+ [extracellular space] ⇌ Fumarate [cytosol] + H+ [cytosol]. Fumarate reversible transport via symport, encoded by H277_RS0115015 [WP_019976437_1].
- D-Galactose [extracellular space] + H+ [extracellular space] → D-Galactose [cytosol] + H+ [cytosol]. D galactose transport in via proton symport, encoded by H277_RS0112670 [WP_019975971_1].
- L-Glutamate [extracellular space] + H+ [extracellular space] ⇌ L-Glutamate [cytosol] + H+ [cytosol]. L glutamate transport via proton symport  reversible, encoded by H277_RS0115015 [WP_019976437_1].
- L-Glutamate [extracellular space] + Sodium [extracellular space] → L-Glutamate [cytosol] + Sodium [cytosol]. Na+/glutamate symport, encoded by H277_RS0115015 [WP_019976437_1].
- ATP [cytosol] + H2O [cytosol] + Glycine [periplasm] → ADP [cytosol] + Glycine [cytosol] + H+ [cytosol] + Phosphate [cytosol]. Glycine transport via ABC system, no gene assigned.
- Glycine betaine [extracellular space] + H+ [extracellular space] ⇌ Glycine betaine [cytosol] + H+ [cytosol]. Glycine betaine transport via proton symport, reversible, encoded by H277_RS0112955 [WP_019976029_1].
- H+ [periplasm] + Hexadecanoate (n-C16:0) [periplasm] → H+ [cytosol] + Hexadecanoate (n-C16:0) [cytosol]. Hexadecanoate transport via proton symport, encoded by H277_RS0109525 [WP_019975360_1].
- Hg2+ [extracellular space] ⇌ Hg2+ [cytosol]. Mercury transport, no gene assigned.
- H+ [extracellular space] + L-Histidine [extracellular space] ⇌ H+ [cytosol] + L-Histidine [cytosol]. L histidine reversible transport via proton symport, encoded by WP_026357448.1.
- H+ [extracellular space] + 4-Hydroxyphenylacetate [extracellular space] ⇌ H+ [cytosol] + 4-Hydroxyphenylacetate [cytosol]. Ydroxyphenylacetate transport in via proton symporter, no gene assigned.
- H+ [extracellular space] + L-Isoleucine [extracellular space] ⇌ H+ [cytosol] + L-Isoleucine [cytosol]. L isoleucine reversible transport via proton symport, encoded by brnQ [WP_019975927_1].
- H+ [extracellular space] + Inosine [extracellular space] → H+ [cytosol] + Inosine [cytosol]. Inosine transport in via proton symport, encoded by H277_RS0108265 [WP_026357491_1].
- ATP [cytosol] + H2O [cytosol] + Potassium [extracellular space] → ADP [cytosol] + H+ [cytosol] + Potassium [cytosol] + Phosphate [cytosol]. Potassium ABC transporter (EC 3.6.3.12), encoded by kdpA [WP_019976712_1] and kdpB [WP_019976713_1] and H277_RS0116415 [WP_026357680_1].
- Potassium [extracellular space] → Potassium [cytosol]. Potassium transport via uniport (facilitated diffusion), encoded by H277_RS0111410 [WP_019975724_1].
- H+ [extracellular space] + L-Leucine [extracellular space] ⇌ H+ [cytosol] + L-Leucine [cytosol]. L leucine reversible transport via proton symport, encoded by brnQ [WP_019975927_1].
- H+ [extracellular space] + L-Malate [extracellular space] ⇌ H+ [cytosol] + L-Malate [cytosol]. L malate reversible transport via proton symport, encoded by H277_RS0115015 [WP_019976437_1].
- ATP [cytosol] + H2O [cytosol] + Maltose [extracellular space] → ADP [cytosol] + H+ [cytosol] + Maltose [cytosol] + Phosphate [cytosol]. Maltose transport via ABC system (EC 3.6.3.19), no gene assigned.
- Magnesium [extracellular space] → Magnesium [cytosol]. Magnesium transport in/out via permease (no H+), encoded by H277_RS0106025 [WP_019974690_1] or H277_RS0106090 [WP_019974703_1] or mgtE [WP_019975175_1] or mgtE [WP_019975232_1].
- H+ [extracellular space] + Mn2+ [extracellular space] → H+ [cytosol] + Mn2+ [cytosol]. Manganese transport in via proton symport, encoded by H277_RS0101205 [WP_019973737_1].
- Sodium [cytosol] + 2 H+ [extracellular space] → 2 H+ [cytosol] + Sodium [extracellular space]. Sodium proton antiporter (H:NA is 2), encoded by nhaA [WP_019974566_1].
- H+ [periplasm] + Undecaprenyl diphosphate galactose-rhamnose-mannose-abequose-acetyl [cytosol] → H+ [cytosol] + Undecaprenyl diphosphate galactose-rhamnose-mannose-abequose-acetyl [periplasm]. O-antigen unit (O5) translocase, no gene assigned.
- Undecaprenyl diphosphate galactose-rhamnose-mannose-abequose-acetyl [periplasm] → Undecaprenyl diphosphate galactose-rhamnose-mannose-abequose-acetyl [extracellular space]. O-antigen unit (O5) translocase, no gene assigned.
- H+ [extracellular space] + Phenylacetic acid [extracellular space] ⇌ H+ [cytosol] + Phenylacetic acid [cytosol]. PACt2r, no gene assigned.
- H+ [extracellular space] + L-Phenylalanine [extracellular space] ⇌ H+ [cytosol] + L-Phenylalanine [cytosol]. L phenylalanine reversible transport via proton symport, encoded by WP_026357448.1.
- 3 Sodium [extracellular space] + Phosphate [extracellular space] → 3 Sodium [cytosol] + Phosphate [cytosol]. Phosphate transport in/out via three Na+ symporter, encoded by H277_RS0111380 [WP_019975718_1].
- H+ [extracellular space] + O-Phospho-L-serine [extracellular space] ⇌ H+ [cytosol] + O-Phospho-L-serine [cytosol]. O Phospho L serine transport in via proton symport, no gene assigned.
- H+ [extracellular space] + Sulfate [extracellular space] → H+ [cytosol] + Sulfate [cytosol]. Sulfate transport in via proton symport, encoded by H277_RS0107065 [WP_019974885_1].
- ATP [cytosol] + H2O [cytosol] + Spermidine [extracellular space] → ADP [cytosol] + H+ [cytosol] + Phosphate [cytosol] + Spermidine [cytosol]. Spermidine transport via ABC system (EC 3.6.3.31), no gene assigned.
- Sulfur [extracellular space] ⇌ Sulfur [cytosol]. Sulfur diffusion, spontaneous (no gene).
- H+ [extracellular space] + Thymidine [extracellular space] → H+ [cytosol] + Thymidine [cytosol]. Thymidine transport in via proton symport, encoded by H277_RS0108265 [WP_026357491_1].
- H+ [extracellular space] + L-Tryptophan [extracellular space] ⇌ H+ [cytosol] + L-Tryptophan [cytosol]. L tryptophan reversible transport via proton symport, encoded by WP_026357448.1.
- H+ [extracellular space] + L-Tyrosine [extracellular space] ⇌ H+ [cytosol] + L-Tyrosine [cytosol]. L tyrosine reversible transport via proton symport, encoded by WP_026357448.1.
- H+ [extracellular space] + Uracil [extracellular space] → H+ [cytosol] + Uracil [cytosol]. Uracil transport in via proton symport, encoded by H277_RS0101110 [WP_019973717_1].
- H+ [extracellular space] + L-Valine [extracellular space] ⇌ H+ [cytosol] + L-Valine [cytosol]. L valine reversible transport via proton symport, encoded by brnQ [WP_019975927_1].
- Zinc [cytosol] + H+ [extracellular space] + Potassium [extracellular space] → H+ [cytosol] + Potassium [cytosol] + Zinc [extracellular space]. Zinc transport out via antiport, encoded by H277_RS0116335 [WP_019976698_1].